Pathway: Other types of O-glycan biosynthesis - Streptomyces huasconensis
KEGG pathway shk00514
Organism: Streptomyces huasconensis (Prokaryotes > Bacteria > Actinomycetota > Streptomyces)
Genes are placed on KEGG's reference pathway by orthology. The organism may not use every step.
Class: Metabolism > Glycan biosynthesis and metabolism

O-linked glycosylation is the attachment of monosaccharides to the hydroxyl groups of amino acids, mostly serine and threonine, and is found in eukaryotes, archaea and bacteria. O-glycans exhibit diverse types of modifications where the innermost monosaccharide is N-acetylgalactosamine (map00512), mannose in mammals (map00515), and others (this map) including N-acetylglucosamine, fucose, glucose, galactose, mannose in yeast and arabinose in plants.

Reactions:
* Dolichyl phosphate D-mannose + [Protein]-L-serine <=> Dolichyl phosphate + G13027 (R07620, EC 2.4.1.109). Catalysed by dolichyl-phosphate-mannose-protein mannosyltransferase: J2N69_14735.
